Threonine and Lysine Metabolism in Caldibacillus debilis DSM 16016
Subsystem of EMBL GEMs Caldibacillus debilis DSM 16016, a genome-scale metabolic model of Caldibacillus debilis DSM 16016. It holds 12 reactions and 12 genes.
The model file names no subsystems; reactions are grouped by the subsystem or pathway that their identifiers have in BiGG, VMH, KEGG or MetaCyc, so a group may be only a fragment of its pathway.

reaction | equation | compartment | EC | gene rule | PMID
ASPK: Aspartate kinase | L-Aspartate + ATP <=> 4-Phospho-L-aspartate + ADP | cytosol | 2.7.2.4 | WP_020153746.1 or WP_020156195.1 | -
ASAD: Aspartate-semialdehyde dehydrogenase | L-Aspartate 4-semialdehyde + Nicotinamide adenine dinucleotide phosphate + Phosphate <=> 4-Phospho-L-aspartate + H+ + Nicotinamide adenine dinucleotide phosphate - reduced | cytosol | 1.2.1.11 | WP_020156196.1 | -
HSDy: Homoserine dehydrogenase (NADPH) | L-Homoserine + Nicotinamide adenine dinucleotide phosphate <=> L-Aspartate 4-semialdehyde + H+ + Nicotinamide adenine dinucleotide phosphate - reduced | cytosol | 1.1.1.3 | - | -
DHDPS: Dihydrodipicolinate synthase | L-Aspartate 4-semialdehyde + Pyruvate => 2,3-Dihydrodipicolinate + H+ + 2 H2O | cytosol | - | WP_020156194.1 | -
DHDPRy: Dihydrodipicolinate reductase (NADPH) | 2,3-Dihydrodipicolinate + H+ + Nicotinamide adenine dinucleotide phosphate - reduced => Nicotinamide adenine dinucleotide phosphate + 2,3,4,5-Tetrahydrodipicolinate | cytosol | 1.3.1.26 | WP_020155467.1 | -
THDPS: Tetrahydrodipicolinate succinylase | H2O + Succinyl-CoA + 2,3,4,5-Tetrahydrodipicolinate => Coenzyme A + N-Succinyl-2-L-amino-6-oxoheptanedioate | cytosol | 2.3.1.117 | WP_020155081.1 | -
SDPTA: Succinyldiaminopimelate transaminase | 2-Oxoglutarate + N-Succinyl-LL-2,6-diaminoheptanedioate <=> L-Glutamate + N-Succinyl-2-L-amino-6-oxoheptanedioate | cytosol | 2.6.1.17 | WP_020154369.1 | -
HSK: Homoserine kinase | ATP + L-Homoserine => ADP + H+ + O-Phospho-L-homoserine | cytosol | 2.7.1.39 | - | -
THRS: Threonine synthase | H2O + O-Phospho-L-homoserine => Phosphate + L-Threonine | cytosol | 4.2.3.1 | WP_081626251.1 | -
SDPDS: Succinyl-diaminopimelate desuccinylase | H2O + N-Succinyl-LL-2,6-diaminoheptanedioate => LL-2,6-Diaminoheptanedioate + Succinate | cytosol | 3.5.1.18 | WP_020154790.1 or WP_051091400.1 | -
DAPE: Diaminopimelate epimerase | LL-2,6-Diaminoheptanedioate <=> Meso-2,6-Diaminoheptanedioate | cytosol | 5.1.1.7 | WP_020155944.1 | -
DAPDC: Diaminopimelate decarboxylase | Meso-2,6-Diaminoheptanedioate + H+ => CO2 + L-Lysine | cytosol | 4.1.1.20 | WP_020154497.1 | -